L-histidine biosynthesis in Parasutterella muris

Class: Amino-acid biosynthesis. Proteins placed by automatic annotation (unreviewed entries).

Sub-pathway: L-histidine from 5-phospho-alpha-D-ribose 1-diphosphate
Step 1 of 9: ATP phosphoribosyltransferase (EC 2.4.2.17). Genes: hisG (E5987_09395, A0A6L6YKU8)
  1-(5-phospho-beta-D-ribosyl)-ATP + diphosphate = 5-phospho-alpha-D-ribose 1-diphosphate + ATP [RHEA:18473]
Step 2 of 9: phosphoribosyl-ATP diphosphatase (EC 3.6.1.31). Genes: hisE (E5987_09430, A0A6L6YIB4)
  1-(5-phospho-beta-D-ribosyl)-ATP + H2O = 1-(5-phospho-beta-D-ribosyl)-5'-AMP + diphosphate + H(+) [RHEA:22828]
Step 3 of 9: phosphoribosyl-AMP cyclohydrolase (EC 3.5.4.19); phosphoribosyl-ATP diphosphatase (EC 3.6.1.31). Genes: hisI (E5987_09425, A0A6L6YI24)
  1-(5-phospho-beta-D-ribosyl)-5'-AMP + H2O = 1-(5-phospho-beta-D-ribosyl)-5-[(5-phospho-beta-D-ribosylamino)methylideneamino]imidazole-4-carboxamide [RHEA:20049]
  1-(5-phospho-beta-D-ribosyl)-ATP + H2O = 1-(5-phospho-beta-D-ribosyl)-5'-AMP + diphosphate + H(+) [RHEA:22828]
Step 4 of 9: 1-(5-phosphoribosyl)-5-[(5-phosphoribosylamino)methylideneamino]imidazole-4-carboxamide isomerase (EC 5.3.1.16). Genes: hisA (E5987_09415, A0A6L6YKT7)
  1-(5-phospho-beta-D-ribosyl)-5-[(5-phospho-beta-D-ribosylamino)methylideneamino]imidazole-4-carboxamide = 5-[(5-phospho-1-deoxy-D-ribulos-1-ylimino)methylamino]-1-(5-phospho-beta-D-ribosyl)imidazole-4-carboxamide [RHEA:15469]
Step 5 of 9: imidazole glycerol-phosphate synthase (EC 4.3.2.10). Genes: hisF (E5987_09420, A0A6L6YJ67)
  5-[(5-phospho-1-deoxy-D-ribulos-1-ylimino)methylamino]-1-(5-phospho-beta-D-ribosyl)imidazole-4-carboxamide + L-glutamine = D-erythro-1-(imidazol-4-yl)glycerol 3-phosphate + 5-amino-1-(5-phospho-beta-D-ribosyl)imidazole-4-carboxamide + L-glutamate + H(+) [RHEA:24793]
Step 5 of 9: imidazole glycerol-phosphate synthase (EC 4.3.2.10); glutaminase (EC 3.5.1.2). Genes: hisH (E5987_09410, A0A6L6YKG0)
  5-[(5-phospho-1-deoxy-D-ribulos-1-ylimino)methylamino]-1-(5-phospho-beta-D-ribosyl)imidazole-4-carboxamide + L-glutamine = D-erythro-1-(imidazol-4-yl)glycerol 3-phosphate + 5-amino-1-(5-phospho-beta-D-ribosyl)imidazole-4-carboxamide + L-glutamate + H(+) [RHEA:24793]
  L-glutamine + H2O = L-glutamate + NH4(+) [RHEA:15889]
Step 6 of 9: imidazoleglycerol-phosphate dehydratase (EC 4.2.1.19). Genes: hisB (E5987_09405, A0A6L6YPE7)
  D-erythro-1-(imidazol-4-yl)glycerol 3-phosphate = 3-(imidazol-4-yl)-2-oxopropyl phosphate + H2O [RHEA:11040]
Step 7 of 9: histidinol-phosphate transaminase (EC 2.6.1.9). Genes: hisC (E5987_02190, A0A6L6YH63)
  L-histidinol phosphate + 2-oxoglutarate = 3-(imidazol-4-yl)-2-oxopropyl phosphate + L-glutamate [RHEA:23744]
Step 9 of 9: histidinol dehydrogenase (EC 1.1.1.23). Genes: hisD (E5987_09400, A0A6L6YI92)
  L-histidinol + 2 NAD(+) + H2O = L-histidine + 2 NADH + 3 H(+) [RHEA:20641]

Not placed at a step:
Other members. Genes: hisZ (E5987_05290, A0A6L6YIF2)
